Organism: Tepidimonas charontis. Proteins placed by automatic annotation (unreviewed entries).

Sub-pathway: glutathione from L-cysteine and L-glutamate
Step 2 of 2: glutathione synthase (EC 6.3.2.3). Genes: gshB (Tchar_01639, A0A554XCV7)
  gamma-L-glutamyl-L-cysteine + glycine + ATP = glutathione + ADP + phosphate + H(+) [RHEA:13557]

Pathway: glutathione biosynthesis (sulfur metabolism) in Tepidimonas charontis.
